Organism: Brassica rapa

Inferred computationally, by protein orthology, from the curated rice pathway; names of forms and residue numbers follow that pathway's proteins.

Steps:

(1) ent-copalyl diphosphate->ent-cassa-12,15-diene+diphosphate
Equation: ent-copalyl diphosphate -> ent-cassa-12,15-diene + PPi
Location: cytosol
Catalysed by: A07p051560.1_BraROA, ent-cassa-12,15-diene synthase activity (EC 4.2.3.28)
Where:
  ent-copalyl diphosphate = 5beta,9alpha,10alpha-labda-8(20),13-dien-15-yl diphosphate

Genes (1): A07p051560.1_BraROA

Name of the pathway: Phytocassane biosynthesis
Plant Reactome R-BRA-1119583; GO: diterpene phytoalexin biosynthetic process (GO:0051502)

Part of: Secondary metabolism